Vitamin B6 metabolism - Phormidium sp. PBR-2020
KEGG pathway phor00750
Organism: Phormidium sp. PBR-2020 (Prokaryotes > Bacteria > Cyanobacteriota > Phormidium)
The steps and any description are KEGG's general ones. This genome's genes are matched to them by orthology.
Class: Metabolism > Metabolism of cofactors and vitamins

Reactions
* 3-Amino-2-oxopropyl phosphate => Pyridoxine phosphate. 3-Amino-2-oxopropyl phosphate + 1-Deoxy-D-xylulose 5-phosphate <=> Pyridoxine phosphate + Orthophosphate + 2 H2O (R05838, EC 2.6.99.2). Catalysed by pyridoxine 5-phosphate synthase: JWS08_14410.
* Pyridoxine phosphate => Pyridoxal phosphate. Pyridoxine phosphate + Oxygen <=> Hydrogen peroxide + Pyridoxal phosphate (R00278, EC 1.4.3.5). Catalysed by pyridoxamine 5'-phosphate oxidase: JWS08_19185.
* O-Phospho-4-hydroxy-L-threonine => 4-Hydroxy-L-threonine. O-Phospho-4-hydroxy-L-threonine + H2O <=> 4-Hydroxy-L-threonine + Orthophosphate (R05086, EC 4.2.3.1). Catalysed by threonine synthase: JWS08_08170, JWS08_20175.
* Pyridoxine <=> Pyridoxal. Pyridoxine + NADP+ <=> Pyridoxal + NADPH + H+ (R01708, EC 1.1.1.65). Catalysed by pyridoxine 4-dehydrogenase: JWS08_13230.
* Pyridoxine <=> Pyridoxal. Pyridoxine + Oxygen <=> Pyridoxal + Hydrogen peroxide (R01711, EC 1.4.3.5). Catalysed by pyridoxamine 5'-phosphate oxidase: JWS08_19185.
* Pyridoxamine phosphate => Pyridoxal phosphate. Pyridoxamine phosphate + H2O + Oxygen <=> Pyridoxal phosphate + Ammonia + Hydrogen peroxide (R00277, EC 1.4.3.5). Catalysed by pyridoxamine 5'-phosphate oxidase: JWS08_19185.
* Pyridoxamine <=> Pyridoxal. Pyridoxamine + H2O + Oxygen <=> Pyridoxal + Ammonia + Hydrogen peroxide (R01710, EC 1.4.3.5). Catalysed by pyridoxamine 5'-phosphate oxidase: JWS08_19185.
